L-arginine biosynthesis in Gossypium tomentosum

Class: Amino-acid biosynthesis. Proteins placed by automatic annotation (unreviewed entries).

Sub-pathway: N(2)-acetyl-L-ornithine from L-glutamate
Step 1 of 4: amino-acid N-acetyltransferase (EC 2.3.1.1). Genes: ES332_D11G233200v1 (A0A5D2IRA5), ES332_D10G115800v1 (A0A5D2J2P3), ES332_D03G033100v1 (A0A5D2LI60), ES332_A11G242500v1 (A0A5D2NDC0), ES332_A10G104600v1 (A0A5D2NN95), ES332_A02G183500v1 (A0A5D2RLM3)
  L-glutamate + acetyl-CoA = N-acetyl-L-glutamate + CoA + H(+) [RHEA:24292]
Step 1 of 4: amino-acid N-acetyltransferase (EC 2.3.1.1); glutamate N-acetyltransferase (EC 2.3.1.35). Genes: ES332_D09G184800v1 (A0A5D2JIB7), ES332_A09G185900v1 (A0A5D2P5E7)
  L-glutamate + acetyl-CoA = N-acetyl-L-glutamate + CoA + H(+) [RHEA:24292]
  N(2)-acetyl-L-ornithine + L-glutamate = N-acetyl-L-glutamate + L-ornithine [RHEA:15349]
Step 3 of 4: N-acetyl-gamma-glutamyl-phosphate reductase (EC 1.2.1.38). Genes: ES332_D13G040800v1 (A0A5D2HSY0), ES332_A13G041900v1 (A0A5D2MGP9)
  N-acetyl-L-glutamate 5-semialdehyde + phosphate + NADP(+) = N-acetyl-L-glutamyl 5-phosphate + NADPH + H(+) [RHEA:21588]

Not placed at a step:
Member: alanine--glyoxylate transaminase (EC 2.6.1.44). Genes: ES332_D09G112800v1 (A0A5D2JG33), ES332_D09G112700v1 (A0A5D2JH03), ES332_A09G110400v1 (A0A5D2P1Q8)
  glyoxylate + L-alanine = glycine + pyruvate [RHEA:24248]
Other members. Genes: ES332_D07G062000v1 (A0A5D2K3A3), ES332_A07G061200v1 (A0A5D2PP24)
